Protein modification > targeting peptide maturation > plastid > stromal processing peptidase (SPP)
Brassica oleracea, MapMan bin assignment (PLAZA 5.0)

Identifier: 18.11.3.5
Parent bin: Protein modification > targeting peptide maturation > plastid

Genes assigned to this bin (1):
- BolC9t55396H
